Organism: Homo sapiens

Components:
- ZSCAN12 (Zinc finger and SCAN domain-containing protein 12, UniProt O43309)
- ASPRV1 (Retroviral-like aspartic protease 1, UniProt Q53RT3)
- RNASE7 (Ribonuclease 7, UniProt Q9H1E1)

hu.MAP: huMAP3_05979.1
Evidence: machine learning method evidence used in automatic assertion (ECO:0008004)

Complex: Predicted complex ASPRV1-RNASE7-ZSCAN12
Complex Portal accession: CPX-16652